Cellular respiration > oxidative phosphorylation > cytochrome c reductase complex > component cytochrome b
Marchantia polymorpha, MapMan bin assignment (MapMan store resource 538)

Identifier: 2.4.3.1
Parent bin: Cellular respiration > oxidative phosphorylation > cytochrome c reductase complex

Genes assigned to this bin (1):
- yp_009479715.1
